Burkholderia gladioli BCC0238

Carbohydrate-active enzymes of this genome, by CAZy family (locus or protein name [GenBank protein]).
Taxonomy ID: 28095
Lineage: cellular organisms; Bacteria; Pseudomonadati; Pseudomonadota; Betaproteobacteria; Burkholderiales; Burkholderiaceae; Burkholderia
Glycoside Hydrolases (GH) in 71 proteins; GlycosylTransferases (GT) in 84 proteins; Polysaccharide Lyases (PL) in 4 proteins; Carbohydrate Esterases (CE) in 7 proteins; Auxiliary Activitys (AA) in 1 proteins; Carbohydrate-Binding Modules (CBM) in 18 proteins

GH2
  BCC0238_004012 [XHO74437.1]
GH2+CBM32+CBM32+CBM32+GH64
  BCC0238_000152 [XHO70655.1]
GH3
  BCC0238_004151 [XHO74576.1]
  BCC0238_001015 [XHO71518.1]
GH5
  BCC0238_006832 [XHO77257.1]
GH8
  BCC0238_003932 [XHO74357.1]
GH12
  BCC0238_004968 [XHO75393.1]
GH13
  BCC0238_006022 [XHO76447.1]
  BCC0238_006020 [XHO76445.1]
  BCC0238_006017 [XHO76442.1]
GH15
  BCC0238_002816 [XHO73319.1]
GH16
  BCC0238_001902 [XHO72405.1]
GH18
  BCC0238_006225 [XHO76650.1]
  BCC0238_005330 [XHO75755.1]
GH18+CBM73+CBM5
  BCC0238_005848 [XHO76273.1]
GH19
  BCC0238_001738 [XHO72241.1]
  BCC0238_002876 [XHO73379.1]
GH20
  BCC0238_000785 [XHO71288.1]
  BCC0238_006373 (fragment) [XHO76798.1]
GH23
  BCC0238_003529 [XHO74032.1]
  BCC0238_007161 [XHO77567.1]
  BCC0238_002660 [XHO73163.1]
  BCC0238_000814 [XHO71317.1]
  BCC0238_005846 [XHO76271.1]
  BCC0238_007351 [XHO77757.1]
  BCC0238_006085 [XHO76510.1]
  BCC0238_006951 [XHO77376.1]
GH23+CBM50+CBM50
  BCC0238_001239 [XHO71742.1]
GH24
  BCC0238_000866 [XHO71369.1]
GH27+CBM35+CBM35
  BCC0238_004376 [XHO74801.1]
GH28
  BCC0238_001956 [XHO72459.1]
  BCC0238_001957 [XHO72460.1]
GH37
  BCC0238_004471 [XHO74896.1]
GH39
  BCC0238_005146 [XHO75571.1]
GH42
  BCC0238_006325 [XHO76750.1]
GH54
  BCC0238_001987 [XHO72490.1]
GH55
  BCC0238_006849 [XHO77274.1]
GH64
  BCC0238_005348 [XHO75773.1]
GH73
  BCC0238_003514 [XHO74017.1]
GH77
  BCC0238_006021 [XHO76446.1]
GH87
  BCC0238_005101 (fragment) [XHO75526.1]
GH92
  BCC0238_004152 [XHO74577.1]
  BCC0238_004199 [XHO74624.1]
  BCC0238_004013 [XHO74438.1]
GH95
  BCC0238_006967 [XHO77392.1]
GH102
  BCC0238_000458 [XHO70961.1]
GH103
  BCC0238_000929 [XHO71432.1]
GH104
  BCC0238_004125 [XHO74550.1]
GH108
  BCC0238_007345 [XHO77751.1]
GH114
  BCC0238_006840 [XHO77265.1]
GH135
  BCC0238_006477 [XHO76902.1]
GH166+CE21
  BCC0238_005427 [XHO75852.1]
GH176
  BCC0238_004454 [XHO74879.1]
GH195+CBM92
  BCC0238_006530 [XHO76955.1]
GHnc
  BCC0238_000825 [XHO71328.1]
  BCC0238_001722 [XHO72225.1]
  BCC0238_000049 [XHO70552.1]
GHnc+GH13
  BCC0238_006016 [XHO76441.1]
GT1
  BCC0238_006231 [XHO76656.1]
GT2
  BCC0238_000761 [XHO71264.1]
  BCC0238_001380 [XHO71883.1]
  BCC0238_000769 [XHO71272.1]
  BCC0238_005163 [XHO75588.1]
  BCC0238_003934 [XHO74359.1]
  BCC0238_003771 [XHO74196.1]
  BCC0238_004861 [XHO75286.1]
  BCC0238_003772 [XHO74197.1]
  BCC0238_001899 [XHO72402.1]
  BCC0238_002803 [XHO73306.1]
  BCC0238_000428 (fragment) [XHO70931.1]
  BCC0238_004623 [XHO75048.1]
  BCC0238_001137 [XHO71640.1]
  BCC0238_005160 [XHO75585.1]
  BCC0238_000762 [XHO71265.1]
  BCC0238_006902 [XHO77327.1]
  BCC0238_002802 [XHO73305.1]
  BCC0238_006229 [XHO76654.1]
  BCC0238_003833 [XHO74258.1]
  BCC0238_000753 [XHO71256.1]
  BCC0238_002163 [XHO72666.1]
GT2+GT2
  BCC0238_000754 [XHO71257.1]
GT4
  BCC0238_004626 [XHO75051.1]
  BCC0238_001895 [XHO72398.1]
  BCC0238_006546 [XHO76971.1]
  BCC0238_001894 [XHO72397.1]
  BCC0238_006194 [XHO76619.1]
  BCC0238_000668 [XHO71171.1]
  BCC0238_000675 [XHO71178.1]
  BCC0238_000674 [XHO71177.1]
  BCC0238_001901 [XHO72404.1]
  BCC0238_002190 [XHO72693.1]
  BCC0238_001893 [XHO72396.1]
  BCC0238_000768 [XHO71271.1]
  BCC0238_002749 [XHO73252.1]
  BCC0238_000759 [XHO71262.1]
  BCC0238_005422 [XHO75847.1]
  BCC0238_004627 [XHO75052.1]
  BCC0238_005153 [XHO75578.1]
  BCC0238_005149 [XHO75574.1]
  BCC0238_001039 [XHO71542.1]
  BCC0238_000188 [XHO70691.1]
GT4+GT2+GT4
  BCC0238_000671 [XHO71174.1]
GT4+GT4
  BCC0238_005057 [XHO75482.1]
GT5
  BCC0238_001920 [XHO72423.1]
GT9
  BCC0238_000772 [XHO71275.1]
  BCC0238_003116 [XHO73619.1]
  BCC0238_002805 [XHO73308.1]
GT17
  BCC0238_000429 [XHO70932.1]
GT19
  BCC0238_002370 [XHO72873.1]
GT20
  BCC0238_001037 [XHO71540.1]
  BCC0238_004536 [XHO74961.1]
  BCC0238_004854 [XHO75279.1]
  BCC0238_002867 [XHO73370.1]
GT21
  BCC0238_001049 [XHO71552.1]
  BCC0238_005107 [XHO75532.1]
GT28
  BCC0238_000477 [XHO70980.1]
GT30
  BCC0238_000774 [XHO71277.1]
GT41
  BCC0238_000179 [XHO70682.1]
  BCC0238_005830 [XHO76255.1]
GT51
  BCC0238_005492 [XHO75917.1]
  BCC0238_000328 [XHO70831.1]
  BCC0238_006027 [XHO76452.1]
  BCC0238_000527 [XHO71030.1]
  BCC0238_003796 [XHO74221.1]
  BCC0238_002259 [XHO72762.1]
GT83
  BCC0238_002160 [XHO72663.1]
GT84+GH189+GH94
  BCC0238_006981 [XHO77406.1]
  BCC0238_007094 [XHO77500.1]
GT104
  BCC0238_001018 [XHO71521.1]
GT107+GT107
  BCC0238_000667 [XHO71170.1]
GT112
  BCC0238_005647 [XHO76072.1]
GT119
  BCC0238_000476 [XHO70979.1]
  BCC0238_003607 [XHO74110.1]
GT121
  BCC0238_000430 [XHO70933.1]
  BCC0238_002804 [XHO73307.1]
GTnc
  BCC0238_004624 [XHO75049.1]
  BCC0238_001900 [XHO72403.1]
  BCC0238_000679 [XHO71182.1]
  BCC0238_006197 [XHO76622.1]
  BCC0238_000758 [XHO71261.1]
  BCC0238_006599 [XHO77024.1]
PL7
  BCC0238_002009 [XHO72512.1]
  BCC0238_006475 [XHO76900.1]
  BCC0238_004159 [XHO74584.1]
  BCC0238_006384 [XHO76809.1]
CE4
  BCC0238_004775 [XHO75200.1]
  BCC0238_002274 [XHO72777.1]
CE9
  BCC0238_002298 [XHO72801.1]
  BCC0238_003309 [XHO73812.1]
CE11
  BCC0238_000484 [XHO70987.1]
  BCC0238_000683 [XHO71186.1]
AA10
  BCC0238_003258 [XHO73761.1]
CBM5+GH46
  BCC0238_005993 [XHO76418.1]
CBM12+GH18
  BCC0238_005100 [XHO75525.1]
CBM12+GH19
  BCC0238_005397 [XHO75822.1]
CBM42+CBM12+GH18
  BCC0238_006238 [XHO76663.1]
CBM48+GH13
  BCC0238_006019 [XHO76444.1]
  BCC0238_004098 [XHO74523.1]
  BCC0238_006018 [XHO76443.1]
CBM50
  BCC0238_002131 [XHO72634.1]
  BCC0238_006400 [XHO76825.1]
  BCC0238_001317 [XHO71820.1]
  BCC0238_005013 [XHO75438.1]